Cytoskeleton organisation > microfilament network > myosin microfilament-based motor protein activities > myosin adaptor protein (MadB)
Aquilegia oxysepala, MapMan bin assignment (PLAZA 5.0)

Identifier: 20.2.4.5
Parent bin: Cytoskeleton organisation > microfilament network > myosin microfilament-based motor protein activities

Genes assigned to this bin (4):
Aqoxy3G02577, Aqoxy7G02458, Aqoxy4G02233, Aqoxy1G02906
